MapMan bin: Protein homeostasis > proteolysis > aspartic-type peptidase activities
Species: Solanum lycopersicum
Database: MapMan bin assignment (PLAZA 5.0)
Identifier: 19.4.3
Parent bin: Protein homeostasis > proteolysis
Child terms with annotated genes: Protein homeostasis > proteolysis > aspartic-type peptidase activities > A1-class protease (Pepsin) (92)

Protein homeostasis > proteolysis > aspartic-type peptidase activities > A1-class protease (Pepsin) (92):
- LOC101243714 (aspartic proteinase Asp1)
- LOC101243983 (aspartic proteinase-like protein 1)
- LOC101244095 (aspartyl protease family protein 2)
- LOC101244101 (aspartyl protease AED1-like)
- LOC101244399 (aspartate protease family protein)
- LOC101245643 (aspartic proteinase-like protein 1)
- LOC101246125 (protein ASPARTIC PROTEASE IN GUARD CELL 2-like)
- LOC101246563 (probable aspartic proteinase GIP2)
- LOC101248260 (aspartic proteinase)
- LOC101248557 (aspartyl protease AED3)
- LOC101249341 (protein ASPARTIC PROTEASE IN GUARD CELL 1)
- LOC101249745 (aspartic proteinase CDR1)
- LOC101251577 (aspartyl protease AED3)
- LOC101251696 (aspartic proteinase nepenthesin-2-like)
- LOC101252002 (aspartyl protease family protein 2-like)
- LOC101252301 (aspartic proteinase nepenthesin-1-like)
- LOC101252622 (aspartic proteinase 36)
- LOC101252770 (aspartic proteinase 36)
- LOC101253124 (probable aspartic proteinase GIP1)
- LOC101253489 (aspartic proteinase 39)
- LOC101254237 (aspartic proteinase CDR1-like)
- LOC101254288 (aspartyl protease family protein At5g10770)
- LOC101254728 (probable aspartic proteinase GIP2)
- LOC101255029 (probable aspartic proteinase GIP2)
- LOC101255625 (probable aspartic proteinase GIP2)
- LOC101255725 (aspartic proteinase PCS1)
- LOC101256007 (aspartyl protease family protein At5g10770-like)
- LOC101256167 (probable aspartic proteinase GIP2)
- LOC101257664 (aspartyl protease family protein 2)
- LOC101258267 (aspartic proteinase Asp1)
- LOC101258304 (cyprosin)
- LOC101258307 (aspartic proteinase 36)
- LOC101258506 (aspartic proteinase)
- LOC101258673 (cyprosin)
- LOC101258996 (aspartic proteinase 36-like)
- LOC101259161 (probable aspartyl protease At4g16563)
- LOC101259458 (aspartic proteinase CDR1-like)
- LOC101260281 (aspartic proteinase 36)
- LOC101261332 (aspartic proteinase PCS1-like)
- LOC101261813 (protein ASPARTIC PROTEASE IN GUARD CELL 1)
- LOC101262373 (aspartic proteinase PCS1)
- LOC101262548 (probable aspartic proteinase GIP2)
- LOC101262571 (gamma conglutin 1-like)
- LOC101264237 (aspartyl protease family protein At5g10770)
- LOC101264466 (aspartyl protease family protein 2)
- LOC101265702 (aspartic proteinase PCS1-like)
- LOC101266341 (protein ASPARTIC PROTEASE IN GUARD CELL 1-like)
- LOC101266792 (aspartic proteinase 36)
- LOC101266949 (aspartyl protease APCB1-like)
- LOC101266976 (aspartyl protease AED3)
- LOC101267113 (aspartyl protease family protein 2)
- LOC101267331 (aspartic proteinase 36-like)
- LOC101267578 (probable aspartyl protease At4g16563)
- LOC101268065 (probable aspartic proteinase GIP2)
- LOC101268338 (aspartyl protease family protein)
- LOC101268575 (aspartic proteinase nepenthesin-1)
- LOC101268636 (aspartyl protease family protein 1)
- LOC109120668 (protein ASPARTIC PROTEASE IN GUARD CELL 1-like)
- Solyc01g011220.3
- Solyc01g011300.1
- Solyc01g011310.2
- Solyc01g011330.3
- Solyc01g079900.1
- Solyc01g079910.1
- Solyc01g079920.3
- Solyc01g079930.3
- Solyc01g079940.4
- Solyc01g079950.3
- Solyc01g079980.3
- Solyc01g081370.4
- Solyc01g096040.4
- Solyc01g101240.4
- Solyc01g111850.3
- Solyc02g005601.1
- Solyc03g005280.4
- Solyc03g033360.3
- Solyc03g058400.4
- Solyc06g009090.1
- Solyc07g006430.1
- Solyc08g005810.1
- Solyc08g005820.1
- Solyc08g005840.1
- Solyc08g074913.1
- Solyc08g074917.1
- Solyc08g076620.1
- Solyc08g076640.1
- Solyc08g078670.2
- Solyc10g074780.1
- Solyc10g085760.1
- Solyc10g085770.1
- Solyc11g068880.2
- Xegip (xyloglucan-specific fungal endoglucanase inhibitor protein precursor)
